Lipid IV(A) biosynthesis in Noviherbaspirillum autotrophicum

Class: Glycolipid biosynthesis. Proteins placed by automatic annotation (unreviewed entries).

Sub-pathway: lipid IV(A) from (3R)-3-hydroxytetradecanoyl-[acyl-carrier-protein] and UDP-N-acetyl-alpha-D-glucosamine
Step 1 of 6: acyl-[acyl-carrier-protein]--UDP-N-acetylglucosamine O-acyltransferase (EC 2.3.1.129). Genes: lpxA (TSA66_19950, A0A0C2BMT7)
  a (3R)-hydroxyacyl-[ACP] + UDP-N-acetyl-alpha-D-glucosamine = a UDP-3-O-[(3R)-3-hydroxyacyl]-N-acetyl-alpha-D-glucosamine + holo-[ACP] [RHEA:67812]
Step 2 of 6: UDP-3-O-acyl-N-acetylglucosamine deacetylase (EC 3.5.1.108). Genes: lpxC (TSA66_15700, A0A0C1YN20)
  a UDP-3-O-[(3R)-3-hydroxyacyl]-N-acetyl-alpha-D-glucosamine + H2O = a UDP-3-O-[(3R)-3-hydroxyacyl]-alpha-D-glucosamine + acetate [RHEA:67816]
Step 4 of 6: UDP-2,3-diacylglucosamine diphosphatase (EC 3.6.1.54). Genes: lpxH (TSA66_17540, A0A0C2BLQ7)
  UDP-2-N,3-O-bis[(3R)-3-hydroxytetradecanoyl]-alpha-D-glucosamine + H2O = 2-N,3-O-bis[(3R)-3-hydroxytetradecanoyl]-alpha-D-glucosaminyl 1-phosphate + UMP + 2 H(+) [RHEA:25213]
Step 6 of 6: tetraacyldisaccharide 4'-kinase (EC 2.7.1.130). Genes: lpxK (TSA66_06045, A0A0C2BQG5)
  a lipid A disaccharide + ATP = a lipid IVA + ADP + H(+) [RHEA:67840]
